Multi-process regulation > circadian clock system > morning element regulation
Spirodela polyrhiza, MapMan bin assignment (MapMan store resource 545)

Identifier: 27.1.5
Parent bin: Multi-process regulation > circadian clock system
Child terms with annotated genes: Multi-process regulation > circadian clock system > morning element regulation > activation factor (TCP20) (2); Multi-process regulation > circadian clock system > morning element regulation > repression factor (CHE) (2); Multi-process regulation > circadian clock system > morning element regulation > repression factor (TZP) (1)

Multi-process regulation > circadian clock system > morning element regulation > activation factor (TCP20) (2):
spipo7g0048200, spipo4g0057000

Multi-process regulation > circadian clock system > morning element regulation > repression factor (CHE) (2):
spipo1g0044100, spipo16g0032100

Multi-process regulation > circadian clock system > morning element regulation > repression factor (TZP) (1):
spipo9g0000600
